A KEGG organism pathway
Organism: Rhinolophus hipposideros (lesser horseshoe bat) (Eukaryotes > Animals > Mammals > Chiroptera)
Projected from a reference pathway through KEGG orthologs, so not all of it need apply to this organism.
Only part of this genome's gene assignments is listed here.

## Reactions
- GD3 => GT3. CMP-N-acetylneuraminate + GD3 <=> CMP + GT3 (R05947, EC 2.4.3.8). Catalysed by alpha-N-acetyl-neuraminate alpha-2,8-sialyltransferase (sialyltransferase 8E): ST8SIA5 (308509698).
- Lactosylceramide => GA2. UDP-N-acetyl-D-galactosamine + Lactosylceramide <=> UDP + GA2 (R05938, EC 2.4.1.92). Catalysed by (N-Acetylneuraminyl)-galactosylglucosylceramide N-acetylgalactosaminyltransferase: B4GALNT1 (308502762).
- GA2 => Asialo-GM1. UDP-D-galactose + GA2 <=> UDP + Asialo-GM1 (R05956, EC 2.4.1.62). Catalysed by ganglioside galactosyltransferase: B3GALT4 (308496255).
- GM1b => GD1c. CMP-N-acetylneuraminate + GM1b <=> CMP + GD1c (R05958). Catalysed by alpha-N-acetyl-neuraminate alpha-2,8-sialyltransferase (sialyltransferase 8E): ST8SIA5.
- GM1b => GD1a. CMP-N-acetylneuraminate + GM1b <=> CMP + GD1a (R05959, EC 2.4.3.7). Catalysed by N-acetylgalactosaminide alpha-2,6-sialyltransferase (sialyltransferase 7D): ST6GALNAC4 (308504658).
- GM3 => GM2. UDP-N-acetyl-D-galactosamine + GM3 <=> UDP + GM2 (R05939, EC 2.4.1.92). Catalysed by (N-Acetylneuraminyl)-galactosylglucosylceramide N-acetylgalactosaminyltransferase: B4GALNT1.
- GM2 => GM1. UDP-D-galactose + GM2 <=> UDP + GM1 (R05941, EC 2.4.1.62). Catalysed by ganglioside galactosyltransferase: B3GALT4.
- GD1a => GT1a. CMP-N-acetylneuraminate + GD1a <=> CMP + GT1a (R05943, EC 2.4.3.-). Catalysed by alpha-N-acetyl-neuraminate alpha-2,8-sialyltransferase (sialyltransferase 8E): ST8SIA5.
- GM1 => GM2. GM1 + H2O <=> GM2 + D-Galactose (R06010, EC 3.2.1.23). Catalysed by beta-galactosidase: GLB1 (308507462).
- GD3 => GD2. UDP-N-acetyl-D-galactosamine + GD3 <=> UDP + GD2 (R05946, EC 2.4.1.92). Catalysed by (N-Acetylneuraminyl)-galactosylglucosylceramide N-acetylgalactosaminyltransferase: B4GALNT1.
- GD2 => GD1b. UDP-D-galactose + GD2 <=> UDP + GD1b (R05948, EC 2.4.1.62). Catalysed by ganglioside galactosyltransferase: B3GALT4.
- GT1b => GQ1b. CMP-N-acetylneuraminate + GT1b <=> CMP + GQ1b (R05950, EC 2.4.99.-). Catalysed by alpha-N-acetyl-neuraminate alpha-2,8-sialyltransferase (sialyltransferase 8E): ST8SIA5.
- GT3 => GT2. UDP-N-acetyl-D-galactosamine + GT3 <=> UDP + GT2 (R05952, EC 2.4.1.92). Catalysed by (N-Acetylneuraminyl)-galactosylglucosylceramide N-acetylgalactosaminyltransferase: B4GALNT1.
- GT2 => GT1c. UDP-D-galactose + GT2 <=> UDP + GT1c (R05953, EC 2.4.1.62). Catalysed by ganglioside galactosyltransferase: B3GALT4.

Name of this pathway: Glycosphingolipid biosynthesis - ganglio series - Rhinolophus hipposideros (lesser horseshoe bat)
KEGG pathway rhii00604
Class: Metabolism > Glycan biosynthesis and metabolism
